Organism: Ligilactobacillus saerimneri 30a. Proteins placed by automatic annotation (unreviewed entries).

Member: ribonucleoside-diphosphate reductase (EC 1.17.4.1). Genes: D271_03670 (M5J4H6), nrdF (D271_03675, M5J7W5)
  a 2'-deoxyribonucleoside 5'-diphosphate + [thioredoxin]-disulfide + H2O = a ribonucleoside 5'-diphosphate + [thioredoxin]-dithiol [RHEA:23252]

Pathway: DNA replication (genetic information processing) in Ligilactobacillus saerimneri 30a.
